Pathway: Glycerophospholipid metabolism - Leuconostoc lactis
KEGG pathway llf00564
Organism: Leuconostoc lactis (Prokaryotes > Bacteria > Bacilli > Leuconostoc)
Projected from a reference pathway through KEGG orthologs, so not all of it need apply to this organism.
Class: Metabolism > Lipid metabolism

[Reactions]
* Phosphatidate => CDP-diacylglycerol. CTP + Phosphatidate <=> Diphosphate + CDP-diacylglycerol (R01799, EC 2.7.7.41). Catalysed by phosphatidate cytidylyltransferase: BCR17_01010.
* 1,2-Diacyl-sn-glycerol => Phosphatidate. ATP + 1,2-Diacyl-sn-glycerol <=> ADP + Phosphatidate (R02240, EC 2.7.1.107). Catalysed by diacylglycerol kinase (ATP): BCR17_05850.
* sn-Glycero-3-phosphocholine => sn-Glycerol 3-phosphate + Choline. sn-Glycero-3-phosphocholine + H2O <=> Choline + sn-Glycerol 3-phosphate (R01030, EC 3.1.4.46). Catalysed by glycerophosphoryl diester phosphodiesterase: BCR17_01975, BCR17_07355.
* sn-Glycerol 3-phosphate <=> Glycerone phosphate. sn-Glycerol 3-phosphate + NAD+ <=> Glycerone phosphate + NADH + H+ (R00842, EC 1.1.1.94). Catalysed by glycerol-3-phosphate dehydrogenase (NAD(P)+): BCR17_06360.
* 1-Acyl-sn-glycerol 3-phosphate => Phosphatidate. Phosphatidate + CoA <=> 1-Acyl-sn-glycerol 3-phosphate + Acyl-CoA (R02241, EC 2.3.1.51). Catalysed by 1-acyl-sn-glycerol-3-phosphate acyltransferase: BCR17_07470.
* sn-Glycerol 3-phosphate <=> Glycerone phosphate. sn-Glycerol 3-phosphate + NADP+ <=> Glycerone phosphate + NADPH + H+ (R00844, EC 1.1.1.94). Catalysed by glycerol-3-phosphate dehydrogenase (NAD(P)+): BCR17_06360.
* sn-Glycerol 3-phosphate => 1-Acyl-sn-glycerol 3-phosphate. Acyl phosphate + sn-Glycerol 3-phosphate <=> 1-Acyl-sn-glycerol 3-phosphate + Orthophosphate (R12241, EC 2.3.1.275). Catalysed by acyl phosphate:glycerol-3-phosphate acyltransferase: BCR17_07035.
* sn-Glycero-3-phosphoethanolamine => Ethanolamine + sn-Glycerol 3-phosphate. sn-Glycero-3-phosphoethanolamine + H2O <=> Ethanolamine + sn-Glycerol 3-phosphate (R01470, EC 3.1.4.46). Catalysed by glycerophosphoryl diester phosphodiesterase: BCR17_01975, BCR17_07355.
* CDP-diacylglycerol => Phosphatidylglycerophosphate. CDP-diacylglycerol + sn-Glycerol 3-phosphate <=> CMP + Phosphatidylglycerophosphate (R01801, EC 2.7.8.5). Catalysed by CDP-diacylglycerol---glycerol-3-phosphate 3-phosphatidyltransferase: BCR17_06295.
* Phosphatidylglycerophosphate => Phosphatidylglycerol. Phosphatidylglycerophosphate + H2O <=> Phosphatidylglycerol + Orthophosphate (R02029, EC 3.1.3.27). Catalysed by phosphatidylglycerophosphatase: BCR17_02200.
* Phosphatidylglycerol => Cardiolipin. 2 Phosphatidylglycerol <=> Cardiolipin + Glycerol (R07390, EC 2.7.8.-). Catalysed by cardiolipin synthase A/B: BCR17_06275.
